# Protein biosynthesis > ribosome biogenesis > rRNA biosynthesis > post-transcriptional rRNA modification > methylation > rRNA guanosine methyltransferase (RID2/Bud23/WBSCR22)

Organism: Cardamine hirsuta
Source: MapMan bin assignment (PLAZA 5.0)

Genes assigned to this bin (1):
- CARHR271080

Identifier: 17.1.1.2.1.4
Parent bin: Protein biosynthesis > ribosome biogenesis > rRNA biosynthesis > post-transcriptional rRNA modification > methylation
